Pathway: Vitamin B6 metabolism - Massilia violaceinigra
KEGG pathway mass00750
Organism: Massilia violaceinigra (Prokaryotes > Bacteria > Betaproteobacteria > Massilia)
Genes are placed on KEGG's reference pathway by orthology. The organism may not use every step.
Only part of this genome's gene assignments is listed here.
Class: Metabolism > Metabolism of cofactors and vitamins

[Reactions]
- Pyridoxine phosphate => Pyridoxal phosphate. Pyridoxine phosphate + Oxygen <=> Hydrogen peroxide + Pyridoxal phosphate (R00278, EC 1.4.3.5). Catalysed by pyridoxamine 5'-phosphate oxidase: pdxH (CR152_11255).
- O-Phospho-4-hydroxy-L-threonine => 4-Hydroxy-L-threonine. O-Phospho-4-hydroxy-L-threonine + H2O <=> 4-Hydroxy-L-threonine + Orthophosphate (R05086, EC 4.2.3.1). Catalysed by threonine synthase: CR152_24370.
- Pyridoxine <=> Pyridoxal. Pyridoxine + Oxygen <=> Pyridoxal + Hydrogen peroxide (R01711, EC 1.4.3.5). Catalysed by pyridoxamine 5'-phosphate oxidase: pdxH.
- Pyridoxamine phosphate => Pyridoxal phosphate. Pyridoxamine phosphate + H2O + Oxygen <=> Pyridoxal phosphate + Ammonia + Hydrogen peroxide (R00277, EC 1.4.3.5). Catalysed by pyridoxamine 5'-phosphate oxidase: pdxH.
- Pyridoxamine <=> Pyridoxal. Pyridoxamine + H2O + Oxygen <=> Pyridoxal + Ammonia + Hydrogen peroxide (R01710, EC 1.4.3.5). Catalysed by pyridoxamine 5'-phosphate oxidase: pdxH.
